Non-phosphorylated Entner-Doudoroff pathway in Chondromyces crocatus Cm c5

Genome GCF_001189295.1 (Myxococcota); 10 of 11 orthologous groups present.

- Gdh, Glucose 1-dehydrogenase (COG1063; EC 1.1.1.47): CMC5_RS08520 (WP_050429927.1, 724 aa), CMC5_RS19325 (WP_218920289.1, 358 aa), CMC5_RS30515 (WP_245677846.1, 316 aa), CMC5_RS37445 (WP_050434883.1, 389 aa), CMC5_RS38475 (WP_050435063.1, 397 aa), CMC5_RS40385 (WP_050435402.1, 385 aa)
  (1) D-glucose + NADP(+) = D-glucono-1,5-lactone + NADPH + H(+). (2) D-glucose + NAD(+) = D-glucono-1,5-lactone + NADH + H(+)
- Gld, Glucose 1-dehydrogenase (COG2303; EC 1.1.5.9): CMC5_RS07925 (WP_169796477.1, 505 aa), CMC5_RS16600 (WP_063796289.1, 581 aa), CMC5_RS17505 (WP_050431505.1, 521 aa), CMC5_RS27465 (WP_082362846.1, 524 aa), CMC5_RS32155 (WP_050433982.1, 678 aa), CMC5_RS38560 (WP_063796433.1, 518 aa), CMC5_RS38665 (WP_050435093.1, 490 aa)
  a quinone + D-glucose = D-glucono-1,5-lactone + a quinol
- Gnl, Gluconolactonase (COG3386; EC 3.1.1.17): CMC5_RS07290 (WP_050429726.1, 383 aa), CMC5_RS11790 (WP_245678407.1, 521 aa), CMC5_RS14610 (WP_050431001.1, 608 aa), CMC5_RS18690 (WP_050431703.1, 298 aa), CMC5_RS22465 (WP_082362706.1, 340 aa), CMC5_RS29240 (WP_050433480.1, 345 aa), CMC5_RS35215 (WP_245678010.1, 395 aa), CMC5_RS44410 (WP_156338541.1, 418 aa), CMC5_RS46725 (WP_050434830.1, 403 aa)
  D-glucono-1,5-lactone + H2O = D-gluconate + H(+)
- GntK, Gluconate kinase (COG3265; EC 2.7.1.12): CMC5_RS17780 (WP_050431546.1, 161 aa)
  D-gluconate + ATP = 6-phospho-D-gluconate + ADP + H(+)
- GntF, Gluconate kinase (COG1070; EC 2.7.1.12): CMC5_RS23050 (WP_050432442.1, 535 aa)
  D-gluconate + ATP = 6-phospho-D-gluconate + ADP + H(+)
- Gad, Gluconate dehydratase (COG4948; EC 4.2.1.39): CMC5_RS21485 (WP_245677676.1, 371 aa), CMC5_RS30420 (WP_050433679.1, 357 aa)
  D-gluconate = 2-dehydro-3-deoxy-D-gluconate + H2O
- CutA, Glyceraldehyde dehydrogenase large chain (COG1529; EC 1.2.99.8): CMC5_RS04700 (WP_050429290.1, 803 aa), CMC5_RS15175 (WP_245678447.1, 745 aa), CMC5_RS36215 (WP_050434681.1, 754 aa), CMC5_RS38330 (WP_050435038.1, 744 aa), CMC5_RS40875 (WP_082363322.1, 774 aa), CMC5_RS41220 (WP_156339273.1, 794 aa)
  D-glyceraldehyde + A + H2O = (R)-glycerate + AH2 + H(+)
- CutB, Glyceraldehyde dehydrogenase medium chain (COG1319; EC 1.2.99.8): CMC5_RS04705 (WP_050429291.1, 325 aa), CMC5_RS36205 (WP_050434679.1, 298 aa), CMC5_RS40880 (WP_063796445.1, 352 aa), CMC5_RS41215 (WP_050435553.1, 337 aa)
  D-glyceraldehyde + A + H2O = (R)-glycerate + AH2 + H(+)
- CutC, Glyceraldehyde dehydrogenase small chain (COG2080; EC 1.2.99.8): CMC5_RS04695 (WP_245678296.1, 233 aa), CMC5_RS15180 (WP_050431106.1, 153 aa), CMC5_RS36210 (WP_050434680.1, 166 aa), CMC5_RS38335 (WP_156339185.1, 190 aa), CMC5_RS40885 (WP_082363324.1, 198 aa), CMC5_RS48295 (WP_050435555.1, 565 aa)
  D-glyceraldehyde + A + H2O = (R)-glycerate + AH2 + H(+)
- GckA, Glycerate 2-kinase (COG2379; EC 2.7.1.165): CMC5_RS21355 (WP_050432151.1, 432 aa)
  (R)-glycerate + ATP = (2R)-2-phosphoglycerate + ADP + H(+)
Not found in this genome: GarK (COG1929)
